# Lysine biosynthesis - Desulfocurvibacter africanus subsp. africanus
KEGG pathway daf00300
Organism: Desulfocurvibacter africanus subsp. africanus (Prokaryotes > Bacteria > Thermodesulfobacteriota > Desulfocurvibacter)
Projected from a reference pathway through KEGG orthologs, so not all of it need apply to this organism.
Only part of this genome's gene assignments is listed here.
Class: Metabolism > Amino acid metabolism

## Reactions
  meso-2,6-Diaminoheptanedioate => L-Lysine. meso-2,6-Diaminoheptanedioate <=> L-Lysine + CO2 (R00451, EC 4.1.1.20). Catalysed by diaminopimelate decarboxylase: Desaf_3042.
  N-Succinyl-2-L-amino-6-oxoheptanedioate <=> N-Succinyl-LL-2,6-diaminoheptanedioate. N-Succinyl-LL-2,6-diaminoheptanedioate + 2-Oxoglutarate <=> N-Succinyl-2-L-amino-6-oxoheptanedioate + L-Glutamate (R04475, EC 2.6.1.17). Catalysed by acetylornithine/N-succinyldiaminopimelate aminotransferase: Desaf_0157.
  N-Succinyl-LL-2,6-diaminoheptanedioate => LL-2,6-Diaminoheptanedioate. N-Succinyl-LL-2,6-diaminoheptanedioate + H2O <=> Succinate + LL-2,6-Diaminoheptanedioate (R02734, EC 3.5.1.18). Catalysed by succinyl-diaminopimelate desuccinylase: Desaf_2711.
  2,3,4,5-Tetrahydrodipicolinate <=> LL-2,6-Diaminoheptanedioate. LL-2,6-Diaminoheptanedioate + 2-Oxoglutarate <=> 2,3,4,5-Tetrahydrodipicolinate + L-Glutamate + H2O (R07613, EC 2.6.1.83). Catalysed by LL-diaminopimelate aminotransferase: Desaf_3033.
  L-Homoserine <=> L-Aspartate 4-semialdehyde. L-Homoserine + NAD+ <=> L-Aspartate 4-semialdehyde + NADH + H+ (R01773, EC 1.1.1.3). Catalysed by homoserine dehydrogenase: Desaf_2664.
  L-Homoserine <=> L-Aspartate 4-semialdehyde. L-Homoserine + NADP+ <=> L-Aspartate 4-semialdehyde + NADPH + H+ (R01775, EC 1.1.1.3). Catalysed by homoserine dehydrogenase: Desaf_2664.

## Modules complete in this genome
  Lysine biosynthesis, DAP aminotransferase pathway, aspartate => lysine (M00527)
